One subsystem of Paraburkholderia_fungorum_MAG_03_testmultiplegenomes (TheMEMOLab/SalmonMicrobialGenomeAtlas_SMGA), a genome-scale metabolic model of Paraburkholderia fungorum: 165 reactions and 321 genes (part 1 of 2).
The model file names no subsystems; reactions are grouped by the subsystem or pathway that their identifiers have in BiGG, VMH, KEGG or MetaCyc, so a group may be only a fragment of its pathway.

- Trehalose [extracellular space] + Phosphoenolpyruvate [cytosol] <-> Pyruvate [cytosol] + Alpha,alpha'-Trehalose 6-phosphate [cytosol]. trehalose transport via PEP Pyr PTS, encoded by Paraburkholderia_fungorum_MAG_03__testmultiplegenomes.RAST.CDS.4976 or Paraburkholderia_fungorum_MAG_03__testmultiplegenomes.RAST.CDS.4943.
- N-Acetyl-D-glucosamine [extracellular space] + Phosphoenolpyruvate [cytosol] <-> Pyruvate [cytosol] + N-Acetyl-D-glucosamine 6-phosphate [cytosol]. N Acetyl D glucosamine transport via PEP Pyr PTS, encoded by Paraburkholderia_fungorum_MAG_03__testmultiplegenomes.RAST.CDS.4976 or Paraburkholderia_fungorum_MAG_03__testmultiplegenomes.RAST.CDS.4943.
- Arbutin [extracellular space] + Phosphoenolpyruvate [cytosol] <-> Pyruvate [cytosol] + Arbutin 6-phosphate [cytosol]. arbutin transport via PEP Pyr PTS, encoded by Paraburkholderia_fungorum_MAG_03__testmultiplegenomes.RAST.CDS.4943 or Paraburkholderia_fungorum_MAG_03__testmultiplegenomes.RAST.CDS.4976.
- D-Fructose [extracellular space] + Phosphoenolpyruvate [cytosol] <-> Pyruvate [cytosol] + D-Fructose 1-phosphate [cytosol]. D fructose transport via PEP Pyr PTS, encoded by Paraburkholderia_fungorum_MAG_03__testmultiplegenomes.RAST.CDS.4943 or Paraburkholderia_fungorum_MAG_03__testmultiplegenomes.RAST.CDS.4976.
- Galactitol [extracellular space] + Phosphoenolpyruvate [cytosol] <-> Pyruvate [cytosol] + Galactitol 1-phosphate [cytosol]. Galactitol transport via PEP Pyr PTS, encoded by Paraburkholderia_fungorum_MAG_03__testmultiplegenomes.RAST.CDS.4943 or Paraburkholderia_fungorum_MAG_03__testmultiplegenomes.RAST.CDS.4976.
- D-Glucosamine [extracellular space] + Phosphoenolpyruvate [cytosol] <-> Pyruvate [cytosol] + D-Glucosamine 6-phosphate [cytosol]. D glucosamine transport via PEP Pyr PTS, encoded by Paraburkholderia_fungorum_MAG_03__testmultiplegenomes.RAST.CDS.4976 or Paraburkholderia_fungorum_MAG_03__testmultiplegenomes.RAST.CDS.4943.
- Maltose [extracellular space] + Phosphoenolpyruvate [cytosol] <-> Pyruvate [cytosol] + Maltose 6'-phosphate [cytosol]. maltose transport via PEP Pyr PTS, encoded by Paraburkholderia_fungorum_MAG_03__testmultiplegenomes.RAST.CDS.4943 or Paraburkholderia_fungorum_MAG_03__testmultiplegenomes.RAST.CDS.4976.
- D-Mannose [extracellular space] + Phosphoenolpyruvate [cytosol] <-> Pyruvate [cytosol] + D-Mannose 6-phosphate [cytosol]. D mannose transport via PEP Pyr PTS, encoded by Paraburkholderia_fungorum_MAG_03__testmultiplegenomes.RAST.CDS.4943 or Paraburkholderia_fungorum_MAG_03__testmultiplegenomes.RAST.CDS.4976.
- D-Mannitol [extracellular space] + Phosphoenolpyruvate [cytosol] <-> Pyruvate [cytosol] + D-Mannitol 1-phosphate [cytosol]. mannitol transport via PEP Pyr PTS, encoded by Paraburkholderia_fungorum_MAG_03__testmultiplegenomes.RAST.CDS.4943 or Paraburkholderia_fungorum_MAG_03__testmultiplegenomes.RAST.CDS.4976.
- Salicin [extracellular space] + Phosphoenolpyruvate [cytosol] <-> Pyruvate [cytosol] + salc6p [cytosol]. salicin transport via PEP Pyr PTS, encoded by Paraburkholderia_fungorum_MAG_03__testmultiplegenomes.RAST.CDS.4943 or Paraburkholderia_fungorum_MAG_03__testmultiplegenomes.RAST.CDS.4976.
- Sucrose [extracellular space] + Phosphoenolpyruvate [cytosol] <-> Pyruvate [cytosol] + Sucrose 6-phosphate [cytosol]. sucrose transport via PEP Pyr PTS, encoded by Paraburkholderia_fungorum_MAG_03__testmultiplegenomes.RAST.CDS.4943 or Paraburkholderia_fungorum_MAG_03__testmultiplegenomes.RAST.CDS.4976.
- D-Sorbitol [extracellular space] + Phosphoenolpyruvate [cytosol] <-> Pyruvate [cytosol] + D-Sorbitol 6-phosphate [cytosol]. D sorbitol transport via PEP Pyr PTS periplasm, encoded by Paraburkholderia_fungorum_MAG_03__testmultiplegenomes.RAST.CDS.4943 or Paraburkholderia_fungorum_MAG_03__testmultiplegenomes.RAST.CDS.4976.
- ATP [cytosol] + H2O [cytosol] + Phosphate [extracellular space] -> H+ [cytosol] + ADP [cytosol] + 2 Phosphate [cytosol]. phosphate transporting ATPase (EC 3.6.3.27, 3.A.1.7.-, 7.3.2.1), encoded by Paraburkholderia_fungorum_MAG_03__testmultiplegenomes.RAST.CDS.3191 or Paraburkholderia_fungorum_MAG_03__testmultiplegenomes.RAST.CDS.3192 or Paraburkholderia_fungorum_MAG_03__testmultiplegenomes.RAST.CDS.3194 or (Paraburkholderia_fungorum_MAG_03__testmultiplegenomes.RAST.CDS.1193 or Paraburkholderia_fungorum_MAG_03__testmultiplegenomes.RAST.CDS.4375) or Paraburkholderia_fungorum_MAG_03__testmultiplegenomes.RAST.CDS.3193.
- ATP [cytosol] + H2O [cytosol] + Protoheme [extracellular space] <-> H+ [cytosol] + ADP [cytosol] + Phosphate [cytosol] + Protoheme [cytosol]. Heme transport via ABC system, encoded by unknown gene.
- ATP [cytosol] + H2O [cytosol] + L-Aspartate [extracellular space] -> H+ [cytosol] + ADP [cytosol] + Phosphate [cytosol] + L-Aspartate [cytosol]. ATP phosphohydrolase polar amino acid importing (EC 3.6.3.21), encoded by (Paraburkholderia_fungorum_MAG_03__testmultiplegenomes.RAST.CDS.4720 or Paraburkholderia_fungorum_MAG_03__testmultiplegenomes.RAST.CDS.590) or (Paraburkholderia_fungorum_MAG_03__testmultiplegenomes.RAST.CDS.588 or Paraburkholderia_fungorum_MAG_03__testmultiplegenomes.RAST.CDS.4722) or Paraburkholderia_fungorum_MAG_03__testmultiplegenomes.RAST.CDS.4721 or (Paraburkholderia_fungorum_MAG_03__testmultiplegenomes.RAST.CDS.4723 or Paraburkholderia_fungorum_MAG_03__testmultiplegenomes.RAST.CDS.3220).
- L-Aspartate [extracellular space] + H+ [extracellular space] <-> H+ [cytosol] + L-Aspartate [cytosol]. TRANS RXNBWI 115637cemaizeexpL ASPARTATE, encoded by unknown gene.
- ATP [cytosol] + H2O [cytosol] + Sulfate [extracellular space] -> H+ [cytosol] + ADP [cytosol] + Phosphate [cytosol] + Sulfate [cytosol]. sulfate transporting ATPase (EC 3.6.3.25), encoded by Paraburkholderia_fungorum_MAG_03__testmultiplegenomes.RAST.CDS.1035 and (Paraburkholderia_fungorum_MAG_03__testmultiplegenomes.RAST.CDS.1037 or Paraburkholderia_fungorum_MAG_03__testmultiplegenomes.RAST.CDS.3927) and Paraburkholderia_fungorum_MAG_03__testmultiplegenomes.RAST.CDS.1036 and (Paraburkholderia_fungorum_MAG_03__testmultiplegenomes.RAST.CDS.1034 or Paraburkholderia_fungorum_MAG_03__testmultiplegenomes.RAST.CDS.4991).
- ATP [cytosol] + H2O [cytosol] + L-Glutamine [extracellular space] -> H+ [cytosol] + ADP [cytosol] + Phosphate [cytosol] + L-Glutamine [cytosol]. ATP phosphohydrolase polar amino acid importing (EC 3.6.3.21, 7.4.2.1), encoded by Paraburkholderia_fungorum_MAG_03__testmultiplegenomes.RAST.CDS.4027 or (Paraburkholderia_fungorum_MAG_03__testmultiplegenomes.RAST.CDS.2255 or Paraburkholderia_fungorum_MAG_03__testmultiplegenomes.RAST.CDS.4025) or Paraburkholderia_fungorum_MAG_03__testmultiplegenomes.RAST.CDS.4026.
- L-Glutamine [extracellular space] + H+ [extracellular space] <-> H+ [cytosol] + L-Glutamine [cytosol]. TRANS RXNBWI 115637cemaizeexpGLN, encoded by unknown gene.
- ATP [cytosol] + H2O [cytosol] + Ornithine [extracellular space] -> H+ [cytosol] + ADP [cytosol] + Phosphate [cytosol] + Ornithine [cytosol]. ornithine transport via ABC system (EC 3.6.3.21), encoded by Paraburkholderia_fungorum_MAG_03__testmultiplegenomes.RAST.CDS.5514 or (Paraburkholderia_fungorum_MAG_03__testmultiplegenomes.RAST.CDS.2187 or Paraburkholderia_fungorum_MAG_03__testmultiplegenomes.RAST.CDS.5428 or Paraburkholderia_fungorum_MAG_03__testmultiplegenomes.RAST.CDS.5515) or (Paraburkholderia_fungorum_MAG_03__testmultiplegenomes.RAST.CDS.5517 or Paraburkholderia_fungorum_MAG_03__testmultiplegenomes.RAST.CDS.2185 or Paraburkholderia_fungorum_MAG_03__testmultiplegenomes.RAST.CDS.5430) or (Paraburkholderia_fungorum_MAG_03__testmultiplegenomes.RAST.CDS.5429 or Paraburkholderia_fungorum_MAG_03__testmultiplegenomes.RAST.CDS.5516 or Paraburkholderia_fungorum_MAG_03__testmultiplegenomes.RAST.CDS.2186).
- ATP [cytosol] + H2O [cytosol] + Urea [extracellular space] -> H+ [cytosol] + ADP [cytosol] + Phosphate [cytosol] + Urea [cytosol]. Urea ABC transport, encoded by (Paraburkholderia_fungorum_MAG_03__testmultiplegenomes.RAST.CDS.5612 or Paraburkholderia_fungorum_MAG_03__testmultiplegenomes.RAST.CDS.1610 or Paraburkholderia_fungorum_MAG_03__testmultiplegenomes.RAST.CDS.536 or Paraburkholderia_fungorum_MAG_03__testmultiplegenomes.RAST.CDS.5741) or (Paraburkholderia_fungorum_MAG_03__testmultiplegenomes.RAST.CDS.5739 or Paraburkholderia_fungorum_MAG_03__testmultiplegenomes.RAST.CDS.5610 or Paraburkholderia_fungorum_MAG_03__testmultiplegenomes.RAST.CDS.534) or (Paraburkholderia_fungorum_MAG_03__testmultiplegenomes.RAST.CDS.1609 or Paraburkholderia_fungorum_MAG_03__testmultiplegenomes.RAST.CDS.5613 or Paraburkholderia_fungorum_MAG_03__testmultiplegenomes.RAST.CDS.5742 or Paraburkholderia_fungorum_MAG_03__testmultiplegenomes.RAST.CDS.537) or (Paraburkholderia_fungorum_MAG_03__testmultiplegenomes.RAST.CDS.5614 or Paraburkholderia_fungorum_MAG_03__testmultiplegenomes.RAST.CDS.538) or (Paraburkholderia_fungorum_MAG_03__testmultiplegenomes.RAST.CDS.1611 or Paraburkholderia_fungorum_MAG_03__testmultiplegenomes.RAST.CDS.535 or Paraburkholderia_fungorum_MAG_03__testmultiplegenomes.RAST.CDS.5740 or Paraburkholderia_fungorum_MAG_03__testmultiplegenomes.RAST.CDS.5611).
- Urea [extracellular space] <-> Urea [cytosol]. TRANS RXN4LZ 7041ce, encoded by Paraburkholderia_fungorum_MAG_03__testmultiplegenomes.RAST.CDS.5562.
- ATP [cytosol] + H2O [cytosol] + Glycerol 3-phosphate [extracellular space] -> H+ [cytosol] + ADP [cytosol] + Phosphate [cytosol] + Glycerol 3-phosphate [cytosol]. ATP phosphohydrolase glycerol 3 phosphate importing (EC 3.6.3.20, 7.6.2.j), encoded by (Paraburkholderia_fungorum_MAG_03__testmultiplegenomes.RAST.CDS.4108 or Paraburkholderia_fungorum_MAG_03__testmultiplegenomes.RAST.CDS.3375) or Paraburkholderia_fungorum_MAG_03__testmultiplegenomes.RAST.CDS.3378 or (Paraburkholderia_fungorum_MAG_03__testmultiplegenomes.RAST.CDS.3376 or Paraburkholderia_fungorum_MAG_03__testmultiplegenomes.RAST.CDS.3742) or (Paraburkholderia_fungorum_MAG_03__testmultiplegenomes.RAST.CDS.3377 or Paraburkholderia_fungorum_MAG_03__testmultiplegenomes.RAST.CDS.4803).
- ATP [cytosol] + H2O [cytosol] + D-Ribose [extracellular space] -> H+ [cytosol] + ADP [cytosol] + Phosphate [cytosol] + D-Ribose [cytosol]. monosaccharide transporting ATPase (EC 3.6.3.17), encoded by Paraburkholderia_fungorum_MAG_03__testmultiplegenomes.RAST.CDS.4815 or Paraburkholderia_fungorum_MAG_03__testmultiplegenomes.RAST.CDS.4813 or Paraburkholderia_fungorum_MAG_03__testmultiplegenomes.RAST.CDS.4814.
- ATP [cytosol] + H2O [cytosol] + L-Leucine [extracellular space] -> H+ [cytosol] + ADP [cytosol] + Phosphate [cytosol] + L-Leucine [cytosol]. nonpolar amino acid transporting ATPase (EC 3.6.3.22), encoded by Paraburkholderia_fungorum_MAG_03__testmultiplegenomes.RAST.CDS.6257 or (Paraburkholderia_fungorum_MAG_03__testmultiplegenomes.RAST.CDS.6258 or Paraburkholderia_fungorum_MAG_03__testmultiplegenomes.RAST.CDS.5580) or (Paraburkholderia_fungorum_MAG_03__testmultiplegenomes.RAST.CDS.6587 or Paraburkholderia_fungorum_MAG_03__testmultiplegenomes.RAST.CDS.5578) or (Paraburkholderia_fungorum_MAG_03__testmultiplegenomes.RAST.CDS.2890 or Paraburkholderia_fungorum_MAG_03__testmultiplegenomes.RAST.CDS.3837 or Paraburkholderia_fungorum_MAG_03__testmultiplegenomes.RAST.CDS.1432) or (Paraburkholderia_fungorum_MAG_03__testmultiplegenomes.RAST.CDS.3836 or Paraburkholderia_fungorum_MAG_03__testmultiplegenomes.RAST.CDS.2889 or Paraburkholderia_fungorum_MAG_03__testmultiplegenomes.RAST.CDS.1433) or Paraburkholderia_fungorum_MAG_03__testmultiplegenomes.RAST.CDS.6256 or (Paraburkholderia_fungorum_MAG_03__testmultiplegenomes.RAST.CDS.6259 or Paraburkholderia_fungorum_MAG_03__testmultiplegenomes.RAST.CDS.1608 or Paraburkholderia_fungorum_MAG_03__testmultiplegenomes.RAST.CDS.5581).
- H+ [extracellular space] + L-Leucine [extracellular space] <-> H+ [cytosol] + L-Leucine [cytosol]. TRANS RXNBWI 115637cemaizeexpLEU, encoded by unknown gene.
- ATP [cytosol] + H2O [cytosol] + Putrescine [extracellular space] -> H+ [cytosol] + ADP [cytosol] + Phosphate [cytosol] + Putrescine [cytosol]. putrescine transport via ABC system (EC 3.6.3.31), encoded by Paraburkholderia_fungorum_MAG_03__testmultiplegenomes.RAST.CDS.4592 or Paraburkholderia_fungorum_MAG_03__testmultiplegenomes.RAST.CDS.760 or Paraburkholderia_fungorum_MAG_03__testmultiplegenomes.RAST.CDS.757 or (Paraburkholderia_fungorum_MAG_03__testmultiplegenomes.RAST.CDS.360 or Paraburkholderia_fungorum_MAG_03__testmultiplegenomes.RAST.CDS.6559 or Paraburkholderia_fungorum_MAG_03__testmultiplegenomes.RAST.CDS.3951 or Paraburkholderia_fungorum_MAG_03__testmultiplegenomes.RAST.CDS.3488) or (Paraburkholderia_fungorum_MAG_03__testmultiplegenomes.RAST.CDS.4594 or Paraburkholderia_fungorum_MAG_03__testmultiplegenomes.RAST.CDS.756) or Paraburkholderia_fungorum_MAG_03__testmultiplegenomes.RAST.CDS.759.
- H+ [extracellular space] + Putrescine [extracellular space] <-> H+ [cytosol] + Putrescine [cytosol]. Transport of putrescine extracellular, encoded by unknown gene.
- ATP [cytosol] + H2O [cytosol] + L-Histidine [extracellular space] -> H+ [cytosol] + ADP [cytosol] + Phosphate [cytosol] + L-Histidine [cytosol]. ATP phosphohydrolase polar amino acid importing (EC 3.6.3.21), encoded by (Paraburkholderia_fungorum_MAG_03__testmultiplegenomes.RAST.CDS.2186 or Paraburkholderia_fungorum_MAG_03__testmultiplegenomes.RAST.CDS.5429 or Paraburkholderia_fungorum_MAG_03__testmultiplegenomes.RAST.CDS.5516) or (Paraburkholderia_fungorum_MAG_03__testmultiplegenomes.RAST.CDS.2187 or Paraburkholderia_fungorum_MAG_03__testmultiplegenomes.RAST.CDS.5515 or Paraburkholderia_fungorum_MAG_03__testmultiplegenomes.RAST.CDS.5428) or Paraburkholderia_fungorum_MAG_03__testmultiplegenomes.RAST.CDS.5514 or (Paraburkholderia_fungorum_MAG_03__testmultiplegenomes.RAST.CDS.5430 or Paraburkholderia_fungorum_MAG_03__testmultiplegenomes.RAST.CDS.2185 or Paraburkholderia_fungorum_MAG_03__testmultiplegenomes.RAST.CDS.5517).
- H+ [extracellular space] + L-Histidine [extracellular space] <-> H+ [cytosol] + L-Histidine [cytosol]. TRANS RXNBWI 115637cemaizeexpHIS, encoded by unknown gene.
- ATP [cytosol] + H2O [cytosol] + D-Xylose [extracellular space] -> H+ [cytosol] + ADP [cytosol] + Phosphate [cytosol] + D-Xylose [cytosol]. D xylose transport via ABC system, encoded by (Paraburkholderia_fungorum_MAG_03__testmultiplegenomes.RAST.CDS.6565 or Paraburkholderia_fungorum_MAG_03__testmultiplegenomes.RAST.CDS.6137) or (Paraburkholderia_fungorum_MAG_03__testmultiplegenomes.RAST.CDS.6566 or Paraburkholderia_fungorum_MAG_03__testmultiplegenomes.RAST.CDS.6138) or (Paraburkholderia_fungorum_MAG_03__testmultiplegenomes.RAST.CDS.6567 or Paraburkholderia_fungorum_MAG_03__testmultiplegenomes.RAST.CDS.6139).
- ATP [cytosol] + H2O [cytosol] + L-Valine [extracellular space] -> H+ [cytosol] + ADP [cytosol] + Phosphate [cytosol] + L-Valine [cytosol]. nonpolar amino acid transporting ATPase (EC 3.6.3.22), encoded by Paraburkholderia_fungorum_MAG_03__testmultiplegenomes.RAST.CDS.6257 or (Paraburkholderia_fungorum_MAG_03__testmultiplegenomes.RAST.CDS.5580 or Paraburkholderia_fungorum_MAG_03__testmultiplegenomes.RAST.CDS.6258) or (Paraburkholderia_fungorum_MAG_03__testmultiplegenomes.RAST.CDS.6587 or Paraburkholderia_fungorum_MAG_03__testmultiplegenomes.RAST.CDS.5578) or Paraburkholderia_fungorum_MAG_03__testmultiplegenomes.RAST.CDS.6256 or (Paraburkholderia_fungorum_MAG_03__testmultiplegenomes.RAST.CDS.5581 or Paraburkholderia_fungorum_MAG_03__testmultiplegenomes.RAST.CDS.1608 or Paraburkholderia_fungorum_MAG_03__testmultiplegenomes.RAST.CDS.6259).
- H+ [extracellular space] + L-Valine [extracellular space] <-> H+ [cytosol] + L-Valine [cytosol]. TRANS RXNBWI 115637cemaizeexpVAL, encoded by unknown gene.
- ATP [cytosol] + H2O [cytosol] + Maltose [extracellular space] -> H+ [cytosol] + ADP [cytosol] + Phosphate [cytosol] + Maltose [cytosol]. TRANS RXNAVI 26732cebrachyexpCPD 3609 (EC 3.6.3.18, 3.6.3.19, 3.A.1.1.-), encoded by (Paraburkholderia_fungorum_MAG_03__testmultiplegenomes.RAST.CDS.2127 or Paraburkholderia_fungorum_MAG_03__testmultiplegenomes.RAST.CDS.3797 or Paraburkholderia_fungorum_MAG_03__testmultiplegenomes.RAST.CDS.4595 or Paraburkholderia_fungorum_MAG_03__testmultiplegenomes.RAST.CDS.5178 or Paraburkholderia_fungorum_MAG_03__testmultiplegenomes.RAST.CDS.4804 or Paraburkholderia_fungorum_MAG_03__testmultiplegenomes.RAST.CDS.3547 or Paraburkholderia_fungorum_MAG_03__testmultiplegenomes.RAST.CDS.4992) or Paraburkholderia_fungorum_MAG_03__testmultiplegenomes.RAST.CDS.570 or (Paraburkholderia_fungorum_MAG_03__testmultiplegenomes.RAST.CDS.3796 or Paraburkholderia_fungorum_MAG_03__testmultiplegenomes.RAST.CDS.1952 or Paraburkholderia_fungorum_MAG_03__testmultiplegenomes.RAST.CDS.5178 or Paraburkholderia_fungorum_MAG_03__testmultiplegenomes.RAST.CDS.2126) or (Paraburkholderia_fungorum_MAG_03__testmultiplegenomes.RAST.CDS.573 or Paraburkholderia_fungorum_MAG_03__testmultiplegenomes.RAST.CDS.4800).
- ATP [cytosol] + H2O [cytosol] + Nitrate [extracellular space] -> H+ [cytosol] + ADP [cytosol] + Phosphate [cytosol] + Nitrate [cytosol]. nitrate transporting ATPase (EC 3.6.3.26, 7.3.2.e), encoded by Paraburkholderia_fungorum_MAG_03__testmultiplegenomes.RAST.CDS.366.
- 2 H+ [cytosol] + Nitrate [cytosol] + Ubiquinol-8 [cytosol] -> H2O [cytosol] + 2 H+ [extracellular space] + Nitrite [cytosol] + Ubiquinone-8 [cytosol]. Nitrate reductase Ubiquinol 8 periplasm (EC 1.7.99.4), encoded by Paraburkholderia_fungorum_MAG_03__testmultiplegenomes.RAST.CDS.2678 and Paraburkholderia_fungorum_MAG_03__testmultiplegenomes.RAST.CDS.2675 and Paraburkholderia_fungorum_MAG_03__testmultiplegenomes.RAST.CDS.2677 and Paraburkholderia_fungorum_MAG_03__testmultiplegenomes.RAST.CDS.2676.
- H+ [extracellular space] + Nitrite [extracellular space] <-> H+ [cytosol] + Nitrite [cytosol]. nitrite transport in via proton symport reversible, encoded by Paraburkholderia_fungorum_MAG_03__testmultiplegenomes.RAST.CDS.2679 or Paraburkholderia_fungorum_MAG_03__testmultiplegenomes.RAST.CDS.2680.
- 2 H+ [cytosol] + Nitrate [cytosol] + Menaquinol 8 [cytosol] -> H2O [cytosol] + 2 H+ [extracellular space] + Nitrite [cytosol] + Menaquinone 8 [cytosol]. Nitrate reductase Menaquinol 8 periplasm, encoded by Paraburkholderia_fungorum_MAG_03__testmultiplegenomes.RAST.CDS.2676 and Paraburkholderia_fungorum_MAG_03__testmultiplegenomes.RAST.CDS.2677 and Paraburkholderia_fungorum_MAG_03__testmultiplegenomes.RAST.CDS.2675 and Paraburkholderia_fungorum_MAG_03__testmultiplegenomes.RAST.CDS.2678.
- 3 H+ [extracellular space] + Nitrate [cytosol] + cytcr [cytosol] -> H2O [cytosol] + Nitrite [cytosol] + cytcox [cytosol]. Nitrate reductase cytochrome c type 2 protons translocated, encoded by Paraburkholderia_fungorum_MAG_03__testmultiplegenomes.RAST.CDS.2677 or Paraburkholderia_fungorum_MAG_03__testmultiplegenomes.RAST.CDS.2676 or Paraburkholderia_fungorum_MAG_03__testmultiplegenomes.RAST.CDS.2675 or Paraburkholderia_fungorum_MAG_03__testmultiplegenomes.RAST.CDS.2678.
- ATP [cytosol] + H2O [cytosol] + Taurine [extracellular space] -> H+ [cytosol] + ADP [cytosol] + Phosphate [cytosol] + Taurine [cytosol]. ATP phosphohydrolase taurine importing (EC 3.6.3.36, 3.A.1.17.-), encoded by (Paraburkholderia_fungorum_MAG_03__testmultiplegenomes.RAST.CDS.5173 and (Paraburkholderia_fungorum_MAG_03__testmultiplegenomes.RAST.CDS.973 or Paraburkholderia_fungorum_MAG_03__testmultiplegenomes.RAST.CDS.5171 or Paraburkholderia_fungorum_MAG_03__testmultiplegenomes.RAST.CDS.415 or Paraburkholderia_fungorum_MAG_03__testmultiplegenomes.RAST.CDS.5172)) or (Paraburkholderia_fungorum_MAG_03__testmultiplegenomes.RAST.CDS.4157 or Paraburkholderia_fungorum_MAG_03__testmultiplegenomes.RAST.CDS.5002 or Paraburkholderia_fungorum_MAG_03__testmultiplegenomes.RAST.CDS.4464) or (Paraburkholderia_fungorum_MAG_03__testmultiplegenomes.RAST.CDS.4463 or Paraburkholderia_fungorum_MAG_03__testmultiplegenomes.RAST.CDS.5001 or Paraburkholderia_fungorum_MAG_03__testmultiplegenomes.RAST.CDS.4158) or (Paraburkholderia_fungorum_MAG_03__testmultiplegenomes.RAST.CDS.4159 or Paraburkholderia_fungorum_MAG_03__testmultiplegenomes.RAST.CDS.4462 or Paraburkholderia_fungorum_MAG_03__testmultiplegenomes.RAST.CDS.5000) or Paraburkholderia_fungorum_MAG_03__testmultiplegenomes.RAST.CDS.366.
- ATP [cytosol] + H2O [cytosol] + L-Arabinose [extracellular space] -> H+ [cytosol] + ADP [cytosol] + Phosphate [cytosol] + L-Arabinose [cytosol]. L arabinose transport via ABC system, encoded by Paraburkholderia_fungorum_MAG_03__testmultiplegenomes.RAST.CDS.4313 or (Paraburkholderia_fungorum_MAG_03__testmultiplegenomes.RAST.CDS.4769 or Paraburkholderia_fungorum_MAG_03__testmultiplegenomes.RAST.CDS.4314) or (Paraburkholderia_fungorum_MAG_03__testmultiplegenomes.RAST.CDS.4768 or Paraburkholderia_fungorum_MAG_03__testmultiplegenomes.RAST.CDS.4315).
- ATP [cytosol] + H2O [cytosol] + Nickel [extracellular space] -> H+ [cytosol] + ADP [cytosol] + Phosphate [cytosol] + Nickel [cytosol]. nickel transport via ABC system (EC 3.6.3.24, 7.2.2.i), encoded by (Paraburkholderia_fungorum_MAG_03__testmultiplegenomes.RAST.CDS.5160 or Paraburkholderia_fungorum_MAG_03__testmultiplegenomes.RAST.CDS.4376 or Paraburkholderia_fungorum_MAG_03__testmultiplegenomes.RAST.CDS.6633 or Paraburkholderia_fungorum_MAG_03__testmultiplegenomes.RAST.CDS.6222) or (Paraburkholderia_fungorum_MAG_03__testmultiplegenomes.RAST.CDS.6634 or Paraburkholderia_fungorum_MAG_03__testmultiplegenomes.RAST.CDS.6223).
- ATP [cytosol] + H2O [cytosol] + Thiosulfate [extracellular space] -> H+ [cytosol] + ADP [cytosol] + Phosphate [cytosol] + Thiosulfate [cytosol]. thiosulfate transport via ABC system (EC 3.6.3.25, 7.3.2.d), encoded by (Paraburkholderia_fungorum_MAG_03__testmultiplegenomes.RAST.CDS.1034 or Paraburkholderia_fungorum_MAG_03__testmultiplegenomes.RAST.CDS.4991) or (Paraburkholderia_fungorum_MAG_03__testmultiplegenomes.RAST.CDS.1037 or Paraburkholderia_fungorum_MAG_03__testmultiplegenomes.RAST.CDS.3927).
- ATP [cytosol] + H2O [cytosol] + L-Isoleucine [extracellular space] -> H+ [cytosol] + ADP [cytosol] + Phosphate [cytosol] + L-Isoleucine [cytosol]. nonpolar amino acid transporting ATPase (EC 3.6.3.22), encoded by Paraburkholderia_fungorum_MAG_03__testmultiplegenomes.RAST.CDS.6257 or (Paraburkholderia_fungorum_MAG_03__testmultiplegenomes.RAST.CDS.6258 or Paraburkholderia_fungorum_MAG_03__testmultiplegenomes.RAST.CDS.5580) or (Paraburkholderia_fungorum_MAG_03__testmultiplegenomes.RAST.CDS.6587 or Paraburkholderia_fungorum_MAG_03__testmultiplegenomes.RAST.CDS.5578) or Paraburkholderia_fungorum_MAG_03__testmultiplegenomes.RAST.CDS.6256 or (Paraburkholderia_fungorum_MAG_03__testmultiplegenomes.RAST.CDS.6259 or Paraburkholderia_fungorum_MAG_03__testmultiplegenomes.RAST.CDS.1608 or Paraburkholderia_fungorum_MAG_03__testmultiplegenomes.RAST.CDS.5581).
- H+ [extracellular space] + L-Isoleucine [extracellular space] <-> H+ [cytosol] + L-Isoleucine [cytosol]. TRANS RXNBWI 115637cemaizeexpILE, encoded by unknown gene.
- ATP [cytosol] + H2O [cytosol] + L-Carnitine [extracellular space] -> H+ [cytosol] + ADP [cytosol] + Phosphate [cytosol] + L-Carnitine [cytosol]. Carnitine ABC transport, encoded by Paraburkholderia_fungorum_MAG_03__testmultiplegenomes.RAST.CDS.1446 or Paraburkholderia_fungorum_MAG_03__testmultiplegenomes.RAST.CDS.2420.
- ATP [cytosol] + H2O [cytosol] + Glycine betaine [extracellular space] -> H+ [cytosol] + ADP [cytosol] + Phosphate [cytosol] + Glycine betaine [cytosol]. Glycine betaine transport via ABC system (EC 3.A.1.12.-), encoded by Paraburkholderia_fungorum_MAG_03__testmultiplegenomes.RAST.CDS.1469 or Paraburkholderia_fungorum_MAG_03__testmultiplegenomes.RAST.CDS.1443 or Paraburkholderia_fungorum_MAG_03__testmultiplegenomes.RAST.CDS.1444.
- Glycine betaine [extracellular space] + H+ [extracellular space] <-> H+ [cytosol] + Glycine betaine [cytosol]. Glycine betaine transport via proton symport reversible (EC 2.A.1.6.-), encoded by Paraburkholderia_fungorum_MAG_03__testmultiplegenomes.RAST.CDS.134 or Paraburkholderia_fungorum_MAG_03__testmultiplegenomes.RAST.CDS.6337 or Paraburkholderia_fungorum_MAG_03__testmultiplegenomes.RAST.CDS.1904.
- ATP [cytosol] + H2O [cytosol] + D-Methionine [extracellular space] -> H+ [cytosol] + ADP [cytosol] + Phosphate [cytosol] + D-Methionine [cytosol]. D methionine transport via ABC system (EC 7.4.2.j), encoded by (Paraburkholderia_fungorum_MAG_03__testmultiplegenomes.RAST.CDS.117 or Paraburkholderia_fungorum_MAG_03__testmultiplegenomes.RAST.CDS.3709) and (Paraburkholderia_fungorum_MAG_03__testmultiplegenomes.RAST.CDS.5162 or Paraburkholderia_fungorum_MAG_03__testmultiplegenomes.RAST.CDS.2356 or Paraburkholderia_fungorum_MAG_03__testmultiplegenomes.RAST.CDS.3710 or Paraburkholderia_fungorum_MAG_03__testmultiplegenomes.RAST.CDS.4949 or Paraburkholderia_fungorum_MAG_03__testmultiplegenomes.RAST.CDS.114).
- ATP [cytosol] + H2O [cytosol] + cbl3 [extracellular space] -> H+ [cytosol] + ADP [cytosol] + Phosphate [cytosol] + cbl3 [cytosol]. Vitamin ABC transport, encoded by Paraburkholderia_fungorum_MAG_03__testmultiplegenomes.RAST.CDS.2094 or Paraburkholderia_fungorum_MAG_03__testmultiplegenomes.RAST.CDS.2100.
- ATP [cytosol] + H2O [cytosol] + Iron (Fe3+) [extracellular space] -> H+ [cytosol] + ADP [cytosol] + Phosphate [cytosol] + Iron (Fe3+) [cytosol]. ATP phosphohydrolase ferric ion transporting (EC 3.6.3.30, 7.2.2.e), encoded by unknown gene.
- H+ [extracellular space] + Uracil [extracellular space] <-> H+ [cytosol] + Uracil [cytosol]. Uracil permease (EC 2.A.40.-.-), encoded by (Paraburkholderia_fungorum_MAG_03__testmultiplegenomes.RAST.CDS.5236 or Paraburkholderia_fungorum_MAG_03__testmultiplegenomes.RAST.CDS.1656 or Paraburkholderia_fungorum_MAG_03__testmultiplegenomes.RAST.CDS.6554 or Paraburkholderia_fungorum_MAG_03__testmultiplegenomes.RAST.CDS.1679 or Paraburkholderia_fungorum_MAG_03__testmultiplegenomes.RAST.CDS.1996) or Paraburkholderia_fungorum_MAG_03__testmultiplegenomes.RAST.CDS.3761.
- H+ [extracellular space] + Hypoxanthine [extracellular space] <-> H+ [cytosol] + Hypoxanthine [cytosol]. TRANS RXNBWI 115572cemaizeexpHYPOXANTHINE, encoded by Paraburkholderia_fungorum_MAG_03__testmultiplegenomes.RAST.CDS.402.
- H+ [extracellular space] + Xanthine [extracellular space] <-> H+ [cytosol] + Xanthine [cytosol]. TRANS RXN 206ce (EC 2.A.40.-.-), encoded by Paraburkholderia_fungorum_MAG_03__testmultiplegenomes.RAST.CDS.5864.
- Deoxycytidine [extracellular space] + H+ [extracellular space] <-> H+ [cytosol] + Deoxycytidine [cytosol]. Transport of deoxycytidine extracellular, encoded by Paraburkholderia_fungorum_MAG_03__testmultiplegenomes.RAST.CDS.2267.
- 2 H+ [cytosol] + Sodium [extracellular space] <-> 2 H+ [extracellular space] + Sodium [cytosol]. TRANS RXNBWI 115525cemaizeexpNA plus, encoded by Paraburkholderia_fungorum_MAG_03__testmultiplegenomes.RAST.CDS.3122 or Paraburkholderia_fungorum_MAG_03__testmultiplegenomes.RAST.CDS.1014 or Paraburkholderia_fungorum_MAG_03__testmultiplegenomes.RAST.CDS.2828 or Paraburkholderia_fungorum_MAG_03__testmultiplegenomes.RAST.CDS.1975 or Paraburkholderia_fungorum_MAG_03__testmultiplegenomes.RAST.CDS.6328 or Paraburkholderia_fungorum_MAG_03__testmultiplegenomes.RAST.CDS.6328 or Paraburkholderia_fungorum_MAG_03__testmultiplegenomes.RAST.CDS.3051 or Paraburkholderia_fungorum_MAG_03__testmultiplegenomes.RAST.CDS.422 or Paraburkholderia_fungorum_MAG_03__testmultiplegenomes.RAST.CDS.295 or (Paraburkholderia_fungorum_MAG_03__testmultiplegenomes.RAST.CDS.5256 or Paraburkholderia_fungorum_MAG_03__testmultiplegenomes.RAST.CDS.2811).
- Citrate [extracellular space] + H+ [extracellular space] <-> H+ [cytosol] + Citrate [cytosol]. Transport of citrate extracellular (EC 2.A.1.6.-), encoded by (Paraburkholderia_fungorum_MAG_03__testmultiplegenomes.RAST.CDS.2843 or Paraburkholderia_fungorum_MAG_03__testmultiplegenomes.RAST.CDS.5539) or (Paraburkholderia_fungorum_MAG_03__testmultiplegenomes.RAST.CDS.3671 or Paraburkholderia_fungorum_MAG_03__testmultiplegenomes.RAST.CDS.826 or Paraburkholderia_fungorum_MAG_03__testmultiplegenomes.RAST.CDS.5747).
- ATP [cytosol] + H2O [cytosol] + L-Methionine [extracellular space] -> H+ [cytosol] + ADP [cytosol] + Phosphate [cytosol] + L-Methionine [cytosol]. nonpolar amino acid transporting ATPase (EC 3.6.3.22), encoded by ((Paraburkholderia_fungorum_MAG_03__testmultiplegenomes.RAST.CDS.3709 or Paraburkholderia_fungorum_MAG_03__testmultiplegenomes.RAST.CDS.117) and (Paraburkholderia_fungorum_MAG_03__testmultiplegenomes.RAST.CDS.114 or Paraburkholderia_fungorum_MAG_03__testmultiplegenomes.RAST.CDS.2356 or Paraburkholderia_fungorum_MAG_03__testmultiplegenomes.RAST.CDS.5162 or Paraburkholderia_fungorum_MAG_03__testmultiplegenomes.RAST.CDS.3710 or Paraburkholderia_fungorum_MAG_03__testmultiplegenomes.RAST.CDS.4949)) or (Paraburkholderia_fungorum_MAG_03__testmultiplegenomes.RAST.CDS.116 or Paraburkholderia_fungorum_MAG_03__testmultiplegenomes.RAST.CDS.3708).
- H+ [extracellular space] + L-Methionine [extracellular space] <-> H+ [cytosol] + L-Methionine [cytosol]. TRANS RXNBWI 115637cemaizeexpMET, encoded by unknown gene.
- D-Glucose [extracellular space] + Phosphoenolpyruvate [cytosol] -> Pyruvate [cytosol] + D-Glucose 6-phosphate [cytosol]. D glucose transport via PEP Pyr PTS, encoded by (Paraburkholderia_fungorum_MAG_03__testmultiplegenomes.RAST.CDS.4976 or Paraburkholderia_fungorum_MAG_03__testmultiplegenomes.RAST.CDS.4943) or Paraburkholderia_fungorum_MAG_03__testmultiplegenomes.RAST.CDS.4978 or (Paraburkholderia_fungorum_MAG_03__testmultiplegenomes.RAST.CDS.4943 or Paraburkholderia_fungorum_MAG_03__testmultiplegenomes.RAST.CDS.4977).
- Folate [extracellular space] + H+ [extracellular space] <-> H+ [cytosol] + Folate [cytosol]. folate transport via proton simport, encoded by unknown gene.
- Iron (Fe3+) [extracellular space] -> Iron (Fe3+) [cytosol]. TRANS RXNBWI 115528ce, encoded by Paraburkholderia_fungorum_MAG_03__testmultiplegenomes.RAST.CDS.5508.
- H+ [extracellular space] + L-Threonine [extracellular space] <-> H+ [cytosol] + L-Threonine [cytosol]. TRANS RXNBWI 115637cemaizeexpTHR, encoded by unknown gene.
- H+ [extracellular space] + L-Tyrosine [extracellular space] <-> H+ [cytosol] + L-Tyrosine [cytosol]. TRANS RXNBWI 115637cemaizeexpTYR (EC 2.A.3.1.-), encoded by Paraburkholderia_fungorum_MAG_03__testmultiplegenomes.RAST.CDS.6278.
- L-Arginine [extracellular space] + H+ [extracellular space] <-> H+ [cytosol] + L-Arginine [cytosol]. TRANS RXNBWI 115637cemaizeexpARG, encoded by unknown gene.
- H+ [extracellular space] + L-Phenylalanine [extracellular space] <-> H+ [cytosol] + L-Phenylalanine [cytosol]. TRANS RXNBWI 115637cemaizeexpPHE (EC 2.A.3.1.-), encoded by Paraburkholderia_fungorum_MAG_03__testmultiplegenomes.RAST.CDS.6278.
- H+ [extracellular space] + L-Serine [extracellular space] <-> H+ [cytosol] + L-Serine [cytosol]. TRANS RXNBWI 115637cemaizeexpSER (EC 2.A.42.-.-), encoded by unknown gene.
- H+ [extracellular space] + pnto_R [extracellular space] <-> H+ [cytosol] + pnto_R [cytosol]. Pantothenate reversible transport via proton symport, encoded by unknown gene.
- Nicotinate [extracellular space] <-> Nicotinate [cytosol]. Nicotinate transport Plasma membrane, encoded by unknown gene.
- H+ [cytosol] + Phosphate [cytosol] -> H+ [extracellular space] + Phosphate [extracellular space]. Inorganic phosphate transporter (EC 2.A.20.-.-), encoded by Paraburkholderia_fungorum_MAG_03__testmultiplegenomes.RAST.CDS.3818 or Paraburkholderia_fungorum_MAG_03__testmultiplegenomes.RAST.CDS.1018.
- 3 Sodium [extracellular space] + Phosphate [extracellular space] -> Phosphate [cytosol] + 3 Sodium [cytosol]. phosphate transport inout via three Na plus symporter (EC 2.A.58.-.-), encoded by Paraburkholderia_fungorum_MAG_03__testmultiplegenomes.RAST.CDS.4998.
- Deoxyadenosine [extracellular space] + H+ [extracellular space] -> H+ [cytosol] + Deoxyadenosine [cytosol]. Transport of deoxyadenosine extracellular, encoded by unknown gene.
- H2O [extracellular space] <-> H2O [cytosol]. TRANS RXNBWI 115401cemaizeexpOH, encoded by Paraburkholderia_fungorum_MAG_03__testmultiplegenomes.RAST.CDS.5705 or Paraburkholderia_fungorum_MAG_03__testmultiplegenomes.RAST.CDS.2953.
- Ammonium [extracellular space] <-> Ammonium [cytosol]. TRANS RXN 173ce, encoded by Paraburkholderia_fungorum_MAG_03__testmultiplegenomes.RAST.CDS.5191 or Paraburkholderia_fungorum_MAG_03__testmultiplegenomes.RAST.CDS.4981.
- CO2 [extracellular space] <-> CO2 [cytosol]. CO2 transporter via diffusion, encoded by unknown gene.
- O2 [extracellular space] -> O2 [cytosol]. TRANS RXNAVI 26568ce, encoded by unknown gene.
- 2-Oxoglutarate [extracellular space] + H+ [extracellular space] <-> H+ [cytosol] + 2-Oxoglutarate [cytosol]. Transport of a ketoglutarate extracellular (EC 2.A.1.6.-), encoded by Paraburkholderia_fungorum_MAG_03__testmultiplegenomes.RAST.CDS.1054.
- L-Alanine [extracellular space] + H+ [extracellular space] <-> H+ [cytosol] + L-Alanine [cytosol]. TRANS RXNBWI 115637cemaizeexpL ALPHA ALANINE, encoded by unknown gene.
- L-Asparagine [extracellular space] + H+ [extracellular space] <-> H+ [cytosol] + L-Asparagine [cytosol]. TRANS RXNBWI 115637cemaizeexpASN, encoded by unknown gene.
- ATP [cytosol] + H2O [cytosol] + Butanesulfonate [extracellular space] -> H+ [cytosol] + ADP [cytosol] + Phosphate [cytosol] + Butanesulfonate [cytosol]. butanesulfonate transport via ABC system, encoded by Paraburkholderia_fungorum_MAG_03__testmultiplegenomes.RAST.CDS.6412 or ((Paraburkholderia_fungorum_MAG_03__testmultiplegenomes.RAST.CDS.5172 or Paraburkholderia_fungorum_MAG_03__testmultiplegenomes.RAST.CDS.415 or Paraburkholderia_fungorum_MAG_03__testmultiplegenomes.RAST.CDS.5171 or Paraburkholderia_fungorum_MAG_03__testmultiplegenomes.RAST.CDS.973) and Paraburkholderia_fungorum_MAG_03__testmultiplegenomes.RAST.CDS.5173) or Paraburkholderia_fungorum_MAG_03__testmultiplegenomes.RAST.CDS.5390 or Paraburkholderia_fungorum_MAG_03__testmultiplegenomes.RAST.CDS.5389.
- H+ [extracellular space] + Calcium [cytosol] <-> H+ [cytosol] + Calcium [extracellular space]. calcium transport inout via proton antiporter (EC 2.A.19.-.-), encoded by Paraburkholderia_fungorum_MAG_03__testmultiplegenomes.RAST.CDS.2626.
- ATP [cytosol] + H2O [cytosol] + Cob II alamin C62H88CoN13O14P [extracellular space] -> H+ [cytosol] + ADP [cytosol] + Phosphate [cytosol] + Cob II alamin C62H88CoN13O14P [cytosol]. ATP phosphohydrolase vitamin B12 importing (EC 3.6.3.33), encoded by Paraburkholderia_fungorum_MAG_03__testmultiplegenomes.RAST.CDS.2094.
- ATP [cytosol] + H2O [cytosol] + Cadmium [cytosol] -> H+ [cytosol] + ADP [cytosol] + Phosphate [cytosol] + Cadmium [extracellular space]. Cadmium translocating P type ATPase (EC 3.6.3.3, 3.6.3.46, 3.A.3.-.-), encoded by Paraburkholderia_fungorum_MAG_03__testmultiplegenomes.RAST.CDS.4032 or Paraburkholderia_fungorum_MAG_03__testmultiplegenomes.RAST.CDS.751 or Paraburkholderia_fungorum_MAG_03__testmultiplegenomes.RAST.CDS.1551 or Paraburkholderia_fungorum_MAG_03__testmultiplegenomes.RAST.CDS.1550.

Subsystem: Transport